Organism: Callithrix jacchus

Receptors in cell-cell communication lists:
1. CD36: listed by ConnectomeDB2025; inferred from the human pair; PMID 27734162
2. TLR4: listed by ConnectomeDB2025; inferred from the human pair; PMID 23611140

Ligand: S100A12